One subsystem of Chlorella Ohadii GEM (fayazsoleymani/c_ohadii_GEM), a genome-scale metabolic model of Chlorella ohadii: 4 reactions and 7 genes.

1. acetyl-CoA carboxylase;biotin carboxylase;acetyl/propionyl-coa carboxylase alpha chain;acetyl-CoA carboxyltransferase;acetyl CoA carboxytransferase;acetyl-CoA carboxytransferase, EC 2.1.3.15
   carboxybiotin-L-lysine-in-BCCP-dimers + acetyl-CoA -> biotin-L-lysine-in-BCCP-dimers + malonyl-CoA  (chloroplast)
   Genes: KAI7838526.1

2. malonic semialdehyde reductase;malonate semialdehyde reductase;3-hydroxypropionate:NADP+ oxidoreductase, EC 1.1.1.298
   H+ + NADPH + 3-oxopropanoate -> NADP+ + 3-hydroxypropanoate  (chloroplast)
   Genes: KAI7841898.1

3. beta-carbonic anhydrase;carbonate dehydratase, EC 4.2.1.1
   CO2 + H2O -> H+ + hydrogencarbonate  (cytoplasm)
   Genes: KAI7838875.1 or KAI7839446.1 or KAI7846013.1 or KAI7846014.1

4. biotin carboxylase, EC 6.3.4.14
   ATP + hydrogencarbonate + biotin-L-lysine-in-BCCP-dimers -> phosphate + H+ + ADP + carboxybiotin-L-lysine-in-BCCP-dimers  (cytoplasm)
   Genes: KAI7841628.1

Genes: KAI7838526.1, KAI7841628.1, KAI7841898.1, KAI7838875.1, KAI7839446.1, KAI7846013.1, KAI7846014.1

Subsystem: glyoxylate assimilation